IMP biosynthesis via de novo pathway in Phaeocystidibacter marisrubri

Class: Purine metabolism. Proteins placed by automatic annotation (unreviewed entries).

Sub-pathway: IMP from 5-formamido-1-(5-phospho-D-ribosyl)imidazole-4-carboxamide
Step 1 of 1: IMP cyclohydrolase (EC 3.5.4.10); phosphoribosylaminoimidazolecarboxamide formyltransferase (EC 2.1.2.3). Genes: purH (F8C82_08875, A0A6L3ZEK7)
  IMP + H2O = 5-formamido-1-(5-phospho-D-ribosyl)imidazole-4-carboxamide [RHEA:18445]
  (6R)-10-formyltetrahydrofolate + 5-amino-1-(5-phospho-beta-D-ribosyl)imidazole-4-carboxamide = 5-formamido-1-(5-phospho-D-ribosyl)imidazole-4-carboxamide + (6S)-5,6,7,8-tetrahydrofolate [RHEA:22192]

Sub-pathway: N(1)-(5-phospho-D-ribosyl)glycinamide from 5-phospho-alpha-D-ribose 1-diphosphate
Step 2 of 2: phosphoribosylamine--glycine ligase (EC 6.3.4.13). Genes: purD (F8C82_13750, A0A6L3ZCJ2)
  5-phospho-beta-D-ribosylamine + glycine + ATP = N(1)-(5-phospho-beta-D-ribosyl)glycinamide + ADP + phosphate + H(+) [RHEA:17453]

Sub-pathway: N(2)-formyl-N(1)-(5-phospho-D-ribosyl)glycinamide from N(1)-(5-phospho-D-ribosyl)glycinamide (10-formyl THF route)
Step 1 of 1: phosphoribosylglycinamide formyltransferase 1 (EC 2.1.2.2). Genes: purN (F8C82_12625, A0A6L3ZHN4)
  N(1)-(5-phospho-beta-D-ribosyl)glycinamide + (6R)-10-formyltetrahydrofolate = N(2)-formyl-N(1)-(5-phospho-beta-D-ribosyl)glycinamide + (6S)-5,6,7,8-tetrahydrofolate + H(+) [RHEA:15053]

Sub-pathway: 5-amino-1-(5-phospho-D-ribosyl)imidazole from N(2)-formyl-N(1)-(5-phospho-D-ribosyl)glycinamide
Step 1 of 2: phosphoribosylformylglycinamidine synthase (EC 6.3.5.3). Genes: purS (F8C82_10055, A0A6L3ZEK4), purL (F8C82_01225, A0A6L3ZHT1)
  N(2)-formyl-N(1)-(5-phospho-beta-D-ribosyl)glycinamide + L-glutamine + ATP + H2O = 2-formamido-N(1)-(5-O-phospho-beta-D-ribosyl)acetamidine + L-glutamate + ADP + phosphate + H(+) [RHEA:17129]
Step 1 of 2: phosphoribosylformylglycinamidine synthase (EC 6.3.5.3); glutaminase (EC 3.5.1.2). Genes: purQ (F8C82_13570, A0A6L3ZD39)
  N(2)-formyl-N(1)-(5-phospho-beta-D-ribosyl)glycinamide + L-glutamine + ATP + H2O = 2-formamido-N(1)-(5-O-phospho-beta-D-ribosyl)acetamidine + L-glutamate + ADP + phosphate + H(+) [RHEA:17129]
  L-glutamine + H2O = L-glutamate + NH4(+) [RHEA:15889]
Step 2 of 2: phosphoribosylformylglycinamidine cyclo-ligase (EC 6.3.3.1). Genes: F8C82_01935 (A0A6L3ZHS1)
  2-formamido-N(1)-(5-O-phospho-beta-D-ribosyl)acetamidine + ATP = 5-amino-1-(5-phospho-beta-D-ribosyl)imidazole + ADP + phosphate + H(+) [RHEA:23032]

Sub-pathway: 5-amino-1-(5-phospho-D-ribosyl)imidazole-4-carboxylate from 5-amino-1-(5-phospho-D-ribosyl)imidazole (N5-CAIR route)
Step 1 of 2: 5-(carboxyamino)imidazole ribonucleotide synthase (EC 6.3.4.18). Genes: purK (F8C82_09595, A0A6L3ZE38)
  5-amino-1-(5-phospho-beta-D-ribosyl)imidazole + hydrogencarbonate + ATP = 5-carboxyamino-1-(5-phospho-D-ribosyl)imidazole + ADP + phosphate + 2 H(+) [RHEA:19317]
Step 2 of 2: 5-(carboxyamino)imidazole ribonucleotide mutase (EC 5.4.99.18). Genes: purE (F8C82_09600, A0A6L3ZDP7)
  5-carboxyamino-1-(5-phospho-D-ribosyl)imidazole + H(+) = 5-amino-1-(5-phospho-D-ribosyl)imidazole-4-carboxylate [RHEA:13193]

Sub-pathway: 5-amino-1-(5-phospho-D-ribosyl)imidazole-4-carboxamide from 5-amino-1-(5-phospho-D-ribosyl)imidazole-4-carboxylate
Step 1 of 2: phosphoribosylaminoimidazolesuccinocarboxamide synthase (EC 6.3.2.6). Genes: purC (F8C82_01000, A0A6L3ZGG1)
  5-amino-1-(5-phospho-D-ribosyl)imidazole-4-carboxylate + L-aspartate + ATP = (2S)-2-[5-amino-1-(5-phospho-beta-D-ribosyl)imidazole-4-carboxamido]succinate + ADP + phosphate + 2 H(+) [RHEA:22628]
Step 2 of 2: adenylosuccinate lyase (EC 4.3.2.2). Genes: purB (F8C82_02135, A0A6L3ZGR7)
  N(6)-(1,2-dicarboxyethyl)-AMP = fumarate + AMP [RHEA:16853]
  (2S)-2-[5-amino-1-(5-phospho-beta-D-ribosyl)imidazole-4-carboxamido]succinate = 5-amino-1-(5-phospho-beta-D-ribosyl)imidazole-4-carboxamide + fumarate [RHEA:23920]
